Organism: Physcomitrium patens
Source: MapMan bin assignment (PLAZA 5.0)

Genes assigned to this bin (2):
- LOC112289748 (intermediate cleaving peptidase 55, mitochondrial)
- LOC112275366 (uncharacterized LOC112275366)

MapMan bin: Protein modification > targeting peptide maturation > mitochondrion > preprotein processing peptidase (ICP55)
Identifier: 18.11.2.3
Parent bin: Protein modification > targeting peptide maturation > mitochondrion
